3-deoxy-D-manno-octulosonate biosynthesis in Leptospira biflexa serovar Patoc strain 'Patoc 1 (Paris)'

Class: Carbohydrate biosynthesis. Proteins placed by automatic annotation (unreviewed entries).

Sub-pathway: 3-deoxy-D-manno-octulosonate from D-ribulose 5-phosphate
Step 2 of 3: 3-deoxy-8-phosphooctulonate synthase (EC 2.5.1.55). Genes: kdsA (LEPBI_I1646, B0SR52)
  D-arabinose 5-phosphate + phosphoenolpyruvate + H2O = 3-deoxy-alpha-D-manno-2-octulosonate-8-phosphate + phosphate [RHEA:14053]
